AGORA2 Anaeroglobus geminatus F0357: Glycolysis/gluconeogenesis
Organism: Anaeroglobus geminatus F0357
18 reactions and 17 genes.

- Acetate + ATP + Coenzyme A => Acetyl-CoA + AMP + Diphosphate in the cytosol. Acetyl Coenzyme A Synthetase (EC 6.2.1.1), no gene assigned.
- S-Acetyldihydrolipoamide + Coenzyme A <=> Acetyl-CoA + dihydrolipoamide in the cytosol. pyruvate dehydrogenase (dihydrolipoamide) reversible (EC 2.3.1.12), encoded by HMPREF0080_RS03365.
- dihydrolipoamide + Nicotinamide adenine dinucleotide => proton + lipoamide + Nicotinamide adenine dinucleotide - reduced in the cytosol. pyruvate dehydrogenase (dihydrolipoamide dehydrogenase) (EC 1.8.1.4), encoded by HMPREF0080_RS00635.
- Ethanol + Nicotinamide adenine dinucleotide <=> Acetaldehyde + proton + Nicotinamide adenine dinucleotide - reduced in the cytosol. alcohol dehydrogenase (ethanol) (EC 1.1.1.1, 1.1.1.71), encoded by HMPREF0080_RS01135.
- D-Glycerate 2-phosphate <=> Water + Phosphoenolpyruvate in the cytosol. Enolase (EC 4.2.1.11), no gene assigned.
- ADP + proton + Phosphoenolpyruvate => ATP + Pyruvate in the cytosol. Pyruvate Kinase (EC 2.7.1.40), no gene assigned.
- L-lactate + Nicotinamide adenine dinucleotide <=> proton + Nicotinamide adenine dinucleotide - reduced + Pyruvate in the cytosol. L-Lactate Dehydrogenase (EC 1.1.1.27), encoded by HMPREF0080_RS06595 or HMPREF0080_RS00730 or HMPREF0080_RS05445.
- ATP + D-Tagatose 6-phosphate => ADP + proton + D-Tagatose 1,6-biphosphate in the cytosol. Phosphofructokinase (EC 2.7.1.11), encoded by HMPREF0080_RS06170.
- D-Glycerate 2-phosphate <=> 3-Phospho-D-glycerate in the cytosol. Phosphoglycerate Mutase (EC 5.4.2.1, 5.4.2.11, 5.4.2.12), encoded by HMPREF0080_RS01020 or HMPREF0080_RS07425.
- 3-Phospho-D-glycerate + ATP <=> 3-Phospho-D-glyceroyl phosphate + ADP in the cytosol. Phosphoglycerate Kinase (EC 2.7.2.3), encoded by HMPREF0080_RS07440.
- Glyceraldehyde 3-phosphate + Nicotinamide adenine dinucleotide + hydrogenphosphate <=> 3-Phospho-D-glyceroyl phosphate + proton + Nicotinamide adenine dinucleotide - reduced in the cytosol. Glyceraldehyde-3-Phosphate Dehydrogenase (EC 1.2.1.12, 1.2.1.59), encoded by HMPREF0080_RS07435 or HMPREF0080_RS07430 or HMPREF0080_RS07420.
- D-Glucose 1-phosphate <=> D-Glucose 6-phosphate in the cytosol. Phosphoglucomutase (EC 5.4.2.2, 5.4.2.5, 5.4.2.8), encoded by HMPREF0080_RS06125.
- D-Glucose 6-phosphate <=> beta-D-glucose 6-phosphate in the cytosol. alpha-D-Glucose 6-phosphate ketol-isomerase (EC 5.3.1.9), encoded by HMPREF0080_RS02210.
- beta-D-glucose 6-phosphate <=> D-Fructose 6-phosphate in the cytosol. beta-D-Glucose 6-phosphate ketol-isomerase (EC 5.3.1.9), encoded by HMPREF0080_RS02210.
- ATP + D-Fructose 6-phosphate => ADP + D-Fructose 1,6-bisphosphate + proton in the cytosol. Phosphofructokinase (EC 2.7.1.11), encoded by HMPREF0080_RS06170.
- D-Fructose 1,6-bisphosphate <=> Dihydroxyacetone phosphate + Glyceraldehyde 3-phosphate in the cytosol. Fructose-Bisphosphate Aldolase (EC 4.1.2.13), encoded by HMPREF0080_RS02810.
- Dihydroxyacetone phosphate <=> Glyceraldehyde 3-phosphate in the cytosol. Triose-Phosphate Isomerase (EC 5.3.1.1), encoded by HMPREF0080_RS07445.
- D-Glucose 6-phosphate <=> D-Fructose 6-phosphate in the cytosol. Glucose-6-Phosphate Isomerase (EC 5.3.1.9), encoded by HMPREF0080_RS02210.